Organism: Cinara cedri. Proteins placed by automatic annotation (unreviewed entries).

Sub-pathway: dUMP from dCTP (dUTP route)
Step 2 of 2: dUTP diphosphatase (EC 3.6.1.23). Genes: CINCED_3A006412 (A0A5E4MHS4), CINCED_3A012872 (A0A5E4MLW0), CINCED_3A019027 (A0A5E4MW84)
  dUTP + H2O = dUMP + diphosphate + H(+) [RHEA:10248]

Pathway: dUMP biosynthesis (pyrimidine metabolism) in Cinara cedri.
